A KEGG organism pathway
Organism: Aeromicrobium yanjiei (Prokaryotes > Bacteria > Actinomycetota > Aeromicrobium)
Derived from the reference map by orthology, which does not show that the pathway is active here.

Reaction sequence 1 (genes listed for only part of it):
1. Pyruvate => (R)-2-Methylmalate. Reaction R07399. No gene is listed for this step.
2. (R)-2-Methylmalate <=> 2-Methylmaleate. (R)-2-Methylmalate <=> 2-Methylmaleate + H2O (R03896, EC 4.2.1.35). Catalysed by 3-isopropylmalate/(R)-2-methylmalate dehydratase large subunit: leuC (GEV26_05950); 3-isopropylmalate/(R)-2-methylmalate dehydratase small subunit: leuD (GEV26_05955).
3. 2-Methylmaleate <=> D-erythro-3-Methylmalate. 2-Methylmaleate + H2O <=> D-erythro-3-Methylmalate (R03898, EC 4.2.1.35). Catalysed by 3-isopropylmalate/(R)-2-methylmalate dehydratase large subunit: leuC; 3-isopropylmalate/(R)-2-methylmalate dehydratase small subunit: leuD.
4. D-erythro-3-Methylmalate <=> 2-Oxobutanoate. 2-Oxobutanoate + CO2 + NADH + H+ <=> D-erythro-3-Methylmalate + NAD+ (R00994, EC 1.1.1.85). Catalysed by 3-isopropylmalate dehydrogenase: GEV26_12000.

Further reactions:
Pyruvate => (S)-2-Acetolactate. (S)-2-Acetolactate + CO2 <=> 2 Pyruvate (R00226, EC 2.2.1.6). Catalysed by acetolactate synthase I/II/III large subunit: GEV26_12035; acetolactate synthase I/III small subunit: ilvN (GEV26_12030).
Propanoyl-CoA + Glyoxylate <=> L-erythro-3-Methylmalyl-CoA (R00934, EC 4.1.3.24). Catalysed by malyl-CoA/(S)-citramalyl-CoA lyase: GEV26_04810.
L-erythro-3-Methylmalyl-CoA <=> 2-Methylfumaryl-CoA. L-erythro-3-Methylmalyl-CoA <=> 2-Methylfumaryl-CoA + H2O (R05076, EC 4.2.1.148). Catalysed by 2-methylfumaryl-CoA hydratase: GEV26_03685.
Itaconate <=> Itaconyl-CoA. ATP + Itaconate + CoA <=> ADP + Orthophosphate + Itaconyl-CoA (R02404, EC 6.2.1.5). Catalysed by succinyl-CoA synthetase alpha subunit: sucD (GEV26_14495); succinyl-CoA synthetase beta subunit: sucC (GEV26_14500).
Itaconyl-CoA <=> Itaconate. Succinyl-CoA + Itaconate <=> Succinate + Itaconyl-CoA (R02407, EC 2.8.3.-). Catalysed by itaconate CoA-transferase: GEV26_04005, GEV26_09330.
(3S)-Citramalyl-CoA <=> Pyruvate. (3S)-Citramalyl-CoA <=> Acetyl-CoA + Pyruvate (R00237, EC 4.1.3.25). Catalysed by malyl-CoA/(S)-citramalyl-CoA lyase: GEV26_04810.
(S)-2-Methylmalate <=> (3S)-Citramalyl-CoA. Succinyl-CoA + (S)-2-Methylmalate <=> Succinate + (3S)-Citramalyl-CoA (R03154, EC 2.8.3.22). Catalysed by itaconate CoA-transferase: GEV26_04005, GEV26_09330.

This pathway is C5-Branched dibasic acid metabolism - Aeromicrobium yanjiei.
KEGG pathway aef00660
Class: Metabolism > Carbohydrate metabolism
